# Phenylalanine, tyrosine and tryptophan biosynthesis - Massilia sp. WG5
KEGG pathway masw00400
Organism: Massilia sp. WG5 (Prokaryotes > Bacteria > Betaproteobacteria > Massilia)
The steps and any description are KEGG's general ones. This genome's genes are matched to them by orthology.
Class: Metabolism > Amino acid metabolism

Shikimate pathway, phosphoenolpyruvate + erythrose-4P => chorismate (module M00022, complete in this genome)
(1) Phosphoenolpyruvate + D-Erythrose 4-phosphate => 2-Dehydro-3-deoxy-D-arabino-heptonate 7-phosphate. Phosphoenolpyruvate + D-Erythrose 4-phosphate + H2O <=> 2-Dehydro-3-deoxy-D-arabino-heptonate 7-phosphate + Orthophosphate (R01826, EC 2.5.1.54). Catalysed by 3-deoxy-7-phosphoheptulonate synthase: AM586_23940, AM586_06645.
(2) 2-Dehydro-3-deoxy-D-arabino-heptonate 7-phosphate => 3-Dehydroquinate. 2-Dehydro-3-deoxy-D-arabino-heptonate 7-phosphate <=> 3-Dehydroquinate + Orthophosphate (R03083, EC 4.2.3.4). Catalysed by shikimate kinase / 3-dehydroquinate synthase: AM586_02980.
(3) 3-Dehydroquinate <=> 3-Dehydroshikimate. 3-Dehydroquinate <=> 3-Dehydroshikimate + H2O (R03084, EC 4.2.1.10). Catalysed by 3-dehydroquinate dehydratase II: AM586_24405.
(4) 3-Dehydroshikimate <=> Shikimate. Shikimate + NADP+ <=> 3-Dehydroshikimate + NADPH + H+ (R02413, EC 1.1.1.25). Catalysed by shikimate dehydrogenase: aroE (AM586_24365).
(5) Shikimate => Shikimate 3-phosphate. ATP + Shikimate <=> ADP + Shikimate 3-phosphate (R02412, EC 2.7.1.71). Catalysed by shikimate kinase / 3-dehydroquinate synthase: AM586_02980.
(6) Shikimate 3-phosphate <=> 5-O-(1-Carboxyvinyl)-3-phosphoshikimate. Phosphoenolpyruvate + Shikimate 3-phosphate <=> Orthophosphate + 5-O-(1-Carboxyvinyl)-3-phosphoshikimate (R03460, EC 2.5.1.19). Catalysed by 3-phosphoshikimate 1-carboxyvinyltransferase: AM586_08290.
(7) 5-O-(1-Carboxyvinyl)-3-phosphoshikimate => Chorismate. 5-O-(1-Carboxyvinyl)-3-phosphoshikimate <=> Chorismate + Orthophosphate (R01714, EC 4.2.3.5). Catalysed by chorismate synthase: AM586_13790.

Tryptophan biosynthesis, chorismate => tryptophan (module M00023, complete in this genome)
(1) Chorismate => Anthranilate. Chorismate + Ammonia <=> Anthranilate + Pyruvate + H2O (R00985, EC 4.1.3.27). Catalysed by anthranilate synthase component I: AM586_04430; anthranilate synthase component II: AM586_04425. Alternatively: Chorismate + L-Glutamine <=> Anthranilate + Pyruvate + L-Glutamate (R00986, EC 4.1.3.27). Catalysed by anthranilate synthase component I: AM586_04430; anthranilate synthase component II: AM586_04425.
(2) Anthranilate <=> N-(5-Phospho-D-ribosyl)anthranilate. N-(5-Phospho-D-ribosyl)anthranilate + Diphosphate <=> Anthranilate + 5-Phospho-alpha-D-ribose 1-diphosphate (R01073, EC 2.4.2.18). Catalysed by anthranilate phosphoribosyltransferase: trpD (AM586_04420).
(3) N-(5-Phospho-D-ribosyl)anthranilate <=> 1-(2-Carboxyphenylamino)-1-deoxy-D-ribulose 5-phosphate (R03509, EC 5.3.1.24). Catalysed by phosphoribosylanthranilate isomerase: AM586_21170.
(4) 1-(2-Carboxyphenylamino)-1-deoxy-D-ribulose 5-phosphate <=> Indoleglycerol phosphate. 1-(2-Carboxyphenylamino)-1-deoxy-D-ribulose 5-phosphate <=> Indoleglycerol phosphate + CO2 + H2O (R03508, EC 4.1.1.48). Catalysed by indole-3-glycerol phosphate synthase: trpC (AM586_04410).
(5) Indoleglycerol phosphate <=> L-Tryptophan. L-Serine + Indoleglycerol phosphate <=> L-Tryptophan + D-Glyceraldehyde 3-phosphate + H2O (R02722, EC 4.2.1.20). Catalysed by tryptophan synthase alpha chain: AM586_21160; tryptophan synthase beta chain: AM586_21165.

Phenylalanine biosynthesis, chorismate => phenylpyruvate => phenylalanine (module M00024, complete in this genome)
(1) Chorismate <=> Prephenate (R01715, EC 5.4.99.5). Catalysed by chorismate mutase / prephenate dehydratase: AM586_08275.
(2) Prephenate => Phenylpyruvate. Prephenate <=> Phenylpyruvate + H2O + CO2 (R01373, EC 4.2.1.51). Catalysed by chorismate mutase / prephenate dehydratase: AM586_08275.
(3) Phenylpyruvate <=> L-Phenylalanine. L-Phenylalanine + 2-Oxoglutarate <=> Phenylpyruvate + L-Glutamate (R00694, EC 2.6.1.1, 2.6.1.57, 2.6.1.9). Catalysed by aspartate aminotransferase: AM586_18125; histidinol-phosphate aminotransferase: AM586_08280, AM586_00450; aromatic-amino-acid transaminase: AM586_20370.

Tyrosine biosynthesis, chorismate => HPP => tyrosine (module M00025, complete in this genome)
(1) Chorismate <=> Prephenate. Reaction R01715 (AM586_08275), as in step 1 of module M00024.
(2) Prephenate <=> 3-(4-Hydroxyphenyl)pyruvate. Prephenate + NAD+ <=> 3-(4-Hydroxyphenyl)pyruvate + CO2 + NADH + H+ (R01728, EC 1.3.1.12). Catalysed by prephenate dehydrogenase: AM586_08285.
(3) 3-(4-Hydroxyphenyl)pyruvate <=> L-Tyrosine. L-Tyrosine + 2-Oxoglutarate <=> 3-(4-Hydroxyphenyl)pyruvate + L-Glutamate (R00734, EC 2.6.1.1, 2.6.1.57, 2.6.1.9). Catalysed by aspartate aminotransferase: AM586_18125; histidinol-phosphate aminotransferase: AM586_08280, AM586_00450; aromatic-amino-acid transaminase: AM586_20370.

Further reactions
* Prephenate => L-Arogenate. Oxaloacetate + L-Arogenate <=> L-Aspartate + Prephenate (R01731, EC 2.6.1.57). Catalysed by aromatic-amino-acid transaminase: AM586_20370.
* L-Arogenate => L-Phenylalanine. L-Arogenate <=> L-Phenylalanine + H2O + CO2 (R00691, EC 4.2.1.51). Catalysed by chorismate mutase / prephenate dehydratase: AM586_08275.
* Shikimate <=> 3-Dehydroshikimate. Shikimate + PQQ <=> 3-Dehydroshikimate + PQQH2 (R02415, EC 1.1.5.8). Catalysed by quinate dehydrogenase (quinone): AM586_14025.
* Indoleglycerol phosphate <=> Indole. Indoleglycerol phosphate <=> Indole + D-Glyceraldehyde 3-phosphate (R02340, EC 4.2.1.20). Catalysed by tryptophan synthase alpha chain: AM586_21160; tryptophan synthase beta chain: AM586_21165.
* Indole => L-Tryptophan. L-Serine + Indole <=> L-Tryptophan + H2O (R00674, EC 4.2.1.20). Catalysed by tryptophan synthase alpha chain: AM586_21160; tryptophan synthase beta chain: AM586_21165.
* Quinate <=> 3-Dehydroquinate. Quinate + PQQ <=> PQQH2 + 3-Dehydroquinate (R01873, EC 1.1.5.8). Catalysed by quinate dehydrogenase (quinone): AM586_14025.

Modules complete in this genome
* Shikimate pathway, phosphoenolpyruvate + erythrose-4P => chorismate (M00022)
* Tryptophan biosynthesis, chorismate => tryptophan (M00023)
* Phenylalanine biosynthesis, chorismate => phenylpyruvate => phenylalanine (M00024)
* Tyrosine biosynthesis, chorismate => HPP => tyrosine (M00025)
